PEMT
Organism: Homo sapiens
Evidence: text mining, prediction, high-throughput screens or automatic expansion of pathway diagrams; not curated as such by hand
Identifier: Q9UBM1
Protein name: Phosphatidylethanolamine N-methyltransferase

Text-mined or predicted regulation:
Transcription factors without a cited paper, each regulates transcription of PEMT: ASCL1, ATF3, CUX1, HNF4G, KLF1, NR2F1, NR3C1 [ReMap, DoRothEA confidence D]; CEBPA, CTCF, E2F1, EGR1, ESR1, ETS1, FOXA1, GATA3, SOX2, TFAP2C, TP53, ZNF263 [PAZAR, DoRothEA confidence D]; HNF4A [PAZAR, ReMap, DoRothEA confidence B]; HSF1 [HOCOMOCO, JASPAR, ReMap, DoRothEA confidence C]; PRDM14, THAP11 [HOCOMOCO, ReMap, DoRothEA confidence C]; SIX5, TCF4 [ENCODE-proximal]; TFAP4 [ARACNe-GTEx, ReMap, DoRothEA confidence C]